MapMan bin: Cell cycle organisation > mitosis and meiosis > sister chromatid separation > meiosis II spindle orientation > regulatory protein (JASON)
Species: Erigeron canadensis
Database: MapMan bin assignment (PLAZA 5.0)
Identifier: 13.3.4.6.1
Parent bin: Cell cycle organisation > mitosis and meiosis > sister chromatid separation > meiosis II spindle orientation

Genes assigned to this bin (2):
- ECA233G2088
- ECA246G2799
